One subsystem of ecHumanGEM_batch (ecModels, model), a genome-scale metabolic model of Homo sapiens: 1566 reactions and 108 genes (part 2 of 6).

306. (No8)
   0.00010808 prot_Q16678 + pmet_HMR_0942 => 5,6-EET + H2O + NADP+  (cytosol)
   Genes: CYP1B1

307. (No9)
   1.177e-05 prot_P11712 + pmet_HMR_0942 => 5,6-EET + H2O + NADP+  (cytosol)
   Genes: CYP2C9

308. (No10)
   0.00010808 prot_P10632 + pmet_HMR_0942 => 5,6-EET + H2O + NADP+  (cytosol)
   Genes: CYP2C8

309. (No11)
   0.00010808 prot_P04798 + pmet_HMR_0942 => 5,6-EET + H2O + NADP+  (cytosol)
   Genes: CYP1A1

310. (No12)
   0.00010808 prot_P05177 + pmet_HMR_0942 => 5,6-EET + H2O + NADP+  (cytosol)
   Genes: CYP1A2

311. (No13)
   0.00010808 prot_P13584 + pmet_HMR_0942 => 5,6-EET + H2O + NADP+  (cytosol)
   Genes: CYP4B1

312. (No14)
   0.00010808 prot_Q7Z449 + pmet_HMR_0942 => 5,6-EET + H2O + NADP+  (cytosol)
   Genes: CYP2U1

313. (No15)
   0.0022222 prot_P08684 + pmet_HMR_0942 => 5,6-EET + H2O + NADP+  (cytosol)
   Genes: CYP3A4

314. (No16)
   0.00010808 prot_P24462 + pmet_HMR_0942 => 5,6-EET + H2O + NADP+  (cytosol)
   Genes: CYP3A7

315. (No17)
   1.177e-05 prot_P33261 + pmet_HMR_0942 => 5,6-EET + H2O + NADP+  (cytosol)
   Genes: CYP2C19

316. (No18)
   0.00010808 prot_Q96SQ9 + pmet_HMR_0942 => 5,6-EET + H2O + NADP+  (cytosol)
   Genes: CYP2S1

317. (No19)
   0.0006065 prot_Q9HBI6 + pmet_HMR_0942 => 5,6-EET + H2O + NADP+  (cytosol)
   Genes: CYP4F11

318. (No20)
   0.00010808 prot_Q86W10 + pmet_HMR_0942 => 5,6-EET + H2O + NADP+  (cytosol)
   Genes: CYP4Z1

319. (No21)
   0.00010808 prot_Q9HCS2 + pmet_HMR_0942 => 5,6-EET + H2O + NADP+  (cytosol)
   Genes: CYP4F12

320. (No22)
   0.00010808 prot_Q8N118 + pmet_HMR_0942 => 5,6-EET + H2O + NADP+  (cytosol)
   Genes: CYP4X1

321. (No23)
   0.00010808 prot_P98187 + pmet_HMR_0942 => 5,6-EET + H2O + NADP+  (cytosol)
   Genes: CYP4F8

322. (No24)
   1.177e-05 prot_P20813 + pmet_HMR_0942 => 5,6-EET + H2O + NADP+  (cytosol)
   Genes: CYP2B6

323. (No25)
   0.00010808 prot_P24903 + pmet_HMR_0942 => 5,6-EET + H2O + NADP+  (cytosol)
   Genes: CYP2F1

324. (No26)
   0.00010808 prot_Q16696 + pmet_HMR_0942 => 5,6-EET + H2O + NADP+  (cytosol)
   Genes: CYP2A13

325. (No27)
   0.00010808 prot_P20853 + pmet_HMR_0942 => 5,6-EET + H2O + NADP+  (cytosol)
   Genes: CYP2A7

326. (No28)
   1.177e-05 prot_P11509 + pmet_HMR_0942 => 5,6-EET + H2O + NADP+  (cytosol)
   Genes: CYP2A6

327. (arm)
   arachidonate + FADH2 + O2 => pmet_HMR_0943  (cytosol)
   Genes: CYP3A43 or CYP2D6 or CYP3A5 or CYP2C18 or CYP2E1 or CYP2J2 or CYP19A1 or CYP1B1 or CYP2C9 or CYP2C8 or CYP1A1 or CYP1A2 or CYP4B1 or CYP2U1 or CYP3A4 or CYP3A7 or CYP2C19 or CYP2S1 or CYP4F11 or CYP4Z1 or CYP4F12 or CYP4X1 or CYP4F8 or CYP2B6 or CYP2F1 or CYP2A13 or CYP2A7 or CYP2A6 or CYP3A7-CYP3A51P

328. (No1)
   2.1701e-06 prot_Q9HB55 + pmet_HMR_0943 => 5,6-EET + FAD + H2O  (cytosol)
   Genes: CYP3A43

329. (No2)
   2.1701e-06 prot_P10635 + pmet_HMR_0943 => 5,6-EET + FAD + H2O  (cytosol)
   Genes: CYP2D6

330. (No3)
   2.1701e-06 prot_P20815 + pmet_HMR_0943 => 5,6-EET + FAD + H2O  (cytosol)
   Genes: CYP3A5

331. (No4)
   2.1701e-06 prot_P33260 + pmet_HMR_0943 => 5,6-EET + FAD + H2O  (cytosol)
   Genes: CYP2C18

332. (No5)
   6.5669e-06 prot_P05181 + pmet_HMR_0943 => 5,6-EET + FAD + H2O  (cytosol)
   Genes: CYP2E1

333. (No6)
   2.1701e-06 prot_P51589 + pmet_HMR_0943 => 5,6-EET + FAD + H2O  (cytosol)
   Genes: CYP2J2

334. (No7)
   2.1701e-06 prot_P11511 + pmet_HMR_0943 => 5,6-EET + FAD + H2O  (cytosol)
   Genes: CYP19A1

335. (No8)
   2.1701e-06 prot_Q16678 + pmet_HMR_0943 => 5,6-EET + FAD + H2O  (cytosol)
   Genes: CYP1B1

336. (No9)
   6.5669e-06 prot_P11712 + pmet_HMR_0943 => 5,6-EET + FAD + H2O  (cytosol)
   Genes: CYP2C9

337. (No10)
   2.1701e-06 prot_P10632 + pmet_HMR_0943 => 5,6-EET + FAD + H2O  (cytosol)
   Genes: CYP2C8

338. (No11)
   2.1701e-06 prot_P04798 + pmet_HMR_0943 => 5,6-EET + FAD + H2O  (cytosol)
   Genes: CYP1A1

339. (No12)
   2.1701e-06 prot_P05177 + pmet_HMR_0943 => 5,6-EET + FAD + H2O  (cytosol)
   Genes: CYP1A2

340. (No13)
   2.1701e-06 prot_P13584 + pmet_HMR_0943 => 5,6-EET + FAD + H2O  (cytosol)
   Genes: CYP4B1

341. (No14)
   2.1701e-06 prot_Q7Z449 + pmet_HMR_0943 => 5,6-EET + FAD + H2O  (cytosol)
   Genes: CYP2U1

342. (No15)
   2.1701e-06 prot_P08684 + pmet_HMR_0943 => 5,6-EET + FAD + H2O  (cytosol)
   Genes: CYP3A4

343. (No16)
   2.1701e-06 prot_P24462 + pmet_HMR_0943 => 5,6-EET + FAD + H2O  (cytosol)
   Genes: CYP3A7

344. (No17)
   6.5669e-06 prot_P33261 + pmet_HMR_0943 => 5,6-EET + FAD + H2O  (cytosol)
   Genes: CYP2C19

345. (No18)
   2.1701e-06 prot_Q96SQ9 + pmet_HMR_0943 => 5,6-EET + FAD + H2O  (cytosol)
   Genes: CYP2S1

346. (No19)
   6.5669e-06 prot_Q9HBI6 + pmet_HMR_0943 => 5,6-EET + FAD + H2O  (cytosol)
   Genes: CYP4F11

347. (No20)
   2.1701e-06 prot_Q86W10 + pmet_HMR_0943 => 5,6-EET + FAD + H2O  (cytosol)
   Genes: CYP4Z1

348. (No21)
   2.1701e-06 prot_Q9HCS2 + pmet_HMR_0943 => 5,6-EET + FAD + H2O  (cytosol)
   Genes: CYP4F12

349. (No22)
   2.1701e-06 prot_Q8N118 + pmet_HMR_0943 => 5,6-EET + FAD + H2O  (cytosol)
   Genes: CYP4X1

350. (No23)
   2.1701e-06 prot_P98187 + pmet_HMR_0943 => 5,6-EET + FAD + H2O  (cytosol)
   Genes: CYP4F8

351. (No24)
   6.5669e-06 prot_P20813 + pmet_HMR_0943 => 5,6-EET + FAD + H2O  (cytosol)
   Genes: CYP2B6

352. (No25)
   2.1701e-06 prot_P24903 + pmet_HMR_0943 => 5,6-EET + FAD + H2O  (cytosol)
   Genes: CYP2F1

353. (No26)
   2.1701e-06 prot_Q16696 + pmet_HMR_0943 => 5,6-EET + FAD + H2O  (cytosol)
   Genes: CYP2A13

354. (No27)
   2.1701e-06 prot_P20853 + pmet_HMR_0943 => 5,6-EET + FAD + H2O  (cytosol)
   Genes: CYP2A7

355. (No28)
   6.5669e-06 prot_P11509 + pmet_HMR_0943 => 5,6-EET + FAD + H2O  (cytosol)
   Genes: CYP2A6

356. (arm)
   arachidonate + FADH2 + O2 => pmet_HMR_0944  (endoplasmic reticulum)
   Genes: CYP3A43 or CYP2D6 or CYP3A5 or CYP2C18 or CYP2E1 or CYP2J2 or CYP19A1 or CYP1B1 or CYP2C9 or CYP2C8 or CYP1A1 or CYP1A2 or CYP4B1 or CYP2U1 or CYP3A4 or CYP3A7 or CYP2C19 or CYP2S1 or CYP4F11 or CYP4Z1 or CYP4F12 or CYP4X1 or CYP4F8 or CYP2B6 or CYP2F1 or CYP2A13 or CYP2A7 or CYP2A6 or CYP3A7-CYP3A51P

357. (No1)
   2.1701e-06 prot_Q9HB55 [cytosol] + pmet_HMR_0944 [endoplasmic reticulum] => 5,6-EET [endoplasmic reticulum] + FAD [endoplasmic reticulum] + H2O [endoplasmic reticulum]
   Genes: CYP3A43

358. (No2)
   2.1701e-06 prot_P10635 [cytosol] + pmet_HMR_0944 [endoplasmic reticulum] => 5,6-EET [endoplasmic reticulum] + FAD [endoplasmic reticulum] + H2O [endoplasmic reticulum]
   Genes: CYP2D6

359. (No3)
   2.1701e-06 prot_P20815 [cytosol] + pmet_HMR_0944 [endoplasmic reticulum] => 5,6-EET [endoplasmic reticulum] + FAD [endoplasmic reticulum] + H2O [endoplasmic reticulum]
   Genes: CYP3A5

360. (No4)
   2.1701e-06 prot_P33260 [cytosol] + pmet_HMR_0944 [endoplasmic reticulum] => 5,6-EET [endoplasmic reticulum] + FAD [endoplasmic reticulum] + H2O [endoplasmic reticulum]
   Genes: CYP2C18

361. (No5)
   6.5669e-06 prot_P05181 [cytosol] + pmet_HMR_0944 [endoplasmic reticulum] => 5,6-EET [endoplasmic reticulum] + FAD [endoplasmic reticulum] + H2O [endoplasmic reticulum]
   Genes: CYP2E1

362. (No6)
   2.1701e-06 prot_P51589 [cytosol] + pmet_HMR_0944 [endoplasmic reticulum] => 5,6-EET [endoplasmic reticulum] + FAD [endoplasmic reticulum] + H2O [endoplasmic reticulum]
   Genes: CYP2J2

363. (No7)
   2.1701e-06 prot_P11511 [cytosol] + pmet_HMR_0944 [endoplasmic reticulum] => 5,6-EET [endoplasmic reticulum] + FAD [endoplasmic reticulum] + H2O [endoplasmic reticulum]
   Genes: CYP19A1

364. (No8)
   2.1701e-06 prot_Q16678 [cytosol] + pmet_HMR_0944 [endoplasmic reticulum] => 5,6-EET [endoplasmic reticulum] + FAD [endoplasmic reticulum] + H2O [endoplasmic reticulum]
   Genes: CYP1B1

365. (No9)
   6.5669e-06 prot_P11712 [cytosol] + pmet_HMR_0944 [endoplasmic reticulum] => 5,6-EET [endoplasmic reticulum] + FAD [endoplasmic reticulum] + H2O [endoplasmic reticulum]
   Genes: CYP2C9

366. (No10)
   2.1701e-06 prot_P10632 [cytosol] + pmet_HMR_0944 [endoplasmic reticulum] => 5,6-EET [endoplasmic reticulum] + FAD [endoplasmic reticulum] + H2O [endoplasmic reticulum]
   Genes: CYP2C8

367. (No11)
   2.1701e-06 prot_P04798 [cytosol] + pmet_HMR_0944 [endoplasmic reticulum] => 5,6-EET [endoplasmic reticulum] + FAD [endoplasmic reticulum] + H2O [endoplasmic reticulum]
   Genes: CYP1A1

368. (No12)
   2.1701e-06 prot_P05177 [cytosol] + pmet_HMR_0944 [endoplasmic reticulum] => 5,6-EET [endoplasmic reticulum] + FAD [endoplasmic reticulum] + H2O [endoplasmic reticulum]
   Genes: CYP1A2

369. (No13)
   2.1701e-06 prot_P13584 [cytosol] + pmet_HMR_0944 [endoplasmic reticulum] => 5,6-EET [endoplasmic reticulum] + FAD [endoplasmic reticulum] + H2O [endoplasmic reticulum]
   Genes: CYP4B1

370. (No14)
   2.1701e-06 prot_Q7Z449 [cytosol] + pmet_HMR_0944 [endoplasmic reticulum] => 5,6-EET [endoplasmic reticulum] + FAD [endoplasmic reticulum] + H2O [endoplasmic reticulum]
   Genes: CYP2U1

371. (No15)
   2.1701e-06 prot_P08684 [cytosol] + pmet_HMR_0944 [endoplasmic reticulum] => 5,6-EET [endoplasmic reticulum] + FAD [endoplasmic reticulum] + H2O [endoplasmic reticulum]
   Genes: CYP3A4

372. (No16)
   2.1701e-06 prot_P24462 [cytosol] + pmet_HMR_0944 [endoplasmic reticulum] => 5,6-EET [endoplasmic reticulum] + FAD [endoplasmic reticulum] + H2O [endoplasmic reticulum]
   Genes: CYP3A7

373. (No17)
   6.5669e-06 prot_P33261 [cytosol] + pmet_HMR_0944 [endoplasmic reticulum] => 5,6-EET [endoplasmic reticulum] + FAD [endoplasmic reticulum] + H2O [endoplasmic reticulum]
   Genes: CYP2C19

374. (No18)
   2.1701e-06 prot_Q96SQ9 [cytosol] + pmet_HMR_0944 [endoplasmic reticulum] => 5,6-EET [endoplasmic reticulum] + FAD [endoplasmic reticulum] + H2O [endoplasmic reticulum]
   Genes: CYP2S1

375. (No19)
   6.5669e-06 prot_Q9HBI6 [cytosol] + pmet_HMR_0944 [endoplasmic reticulum] => 5,6-EET [endoplasmic reticulum] + FAD [endoplasmic reticulum] + H2O [endoplasmic reticulum]
   Genes: CYP4F11

376. (No20)
   2.1701e-06 prot_Q86W10 [cytosol] + pmet_HMR_0944 [endoplasmic reticulum] => 5,6-EET [endoplasmic reticulum] + FAD [endoplasmic reticulum] + H2O [endoplasmic reticulum]
   Genes: CYP4Z1

377. (No21)
   2.1701e-06 prot_Q9HCS2 [cytosol] + pmet_HMR_0944 [endoplasmic reticulum] => 5,6-EET [endoplasmic reticulum] + FAD [endoplasmic reticulum] + H2O [endoplasmic reticulum]
   Genes: CYP4F12

378. (No22)
   2.1701e-06 prot_Q8N118 [cytosol] + pmet_HMR_0944 [endoplasmic reticulum] => 5,6-EET [endoplasmic reticulum] + FAD [endoplasmic reticulum] + H2O [endoplasmic reticulum]
   Genes: CYP4X1

379. (No23)
   2.1701e-06 prot_P98187 [cytosol] + pmet_HMR_0944 [endoplasmic reticulum] => 5,6-EET [endoplasmic reticulum] + FAD [endoplasmic reticulum] + H2O [endoplasmic reticulum]
   Genes: CYP4F8

380. (No24)
   6.5669e-06 prot_P20813 [cytosol] + pmet_HMR_0944 [endoplasmic reticulum] => 5,6-EET [endoplasmic reticulum] + FAD [endoplasmic reticulum] + H2O [endoplasmic reticulum]
   Genes: CYP2B6

381. (No25)
   2.1701e-06 prot_P24903 [cytosol] + pmet_HMR_0944 [endoplasmic reticulum] => 5,6-EET [endoplasmic reticulum] + FAD [endoplasmic reticulum] + H2O [endoplasmic reticulum]
   Genes: CYP2F1

382. (No26)
   2.1701e-06 prot_Q16696 [cytosol] + pmet_HMR_0944 [endoplasmic reticulum] => 5,6-EET [endoplasmic reticulum] + FAD [endoplasmic reticulum] + H2O [endoplasmic reticulum]
   Genes: CYP2A13

383. (No27)
   2.1701e-06 prot_P20853 [cytosol] + pmet_HMR_0944 [endoplasmic reticulum] => 5,6-EET [endoplasmic reticulum] + FAD [endoplasmic reticulum] + H2O [endoplasmic reticulum]
   Genes: CYP2A7

384. (No28)
   6.5669e-06 prot_P11509 [cytosol] + pmet_HMR_0944 [endoplasmic reticulum] => 5,6-EET [endoplasmic reticulum] + FAD [endoplasmic reticulum] + H2O [endoplasmic reticulum]
   Genes: CYP2A6

385. (arm)
   arachidonate + H+ + NADPH + O2 => pmet_HMR_0946  (cytosol)
   Genes: CYP3A43 or CYP2D6 or CYP3A5 or CYP2C18 or CYP2E1 or CYP2J2 or CYP19A1 or CYP1B1 or CYP2C9 or CYP2C8 or CYP1A1 or CYP1A2 or CYP4B1 or CYP2U1 or CYP3A4 or CYP3A7 or CYP2C19 or CYP2S1 or CYP4F11 or CYP4Z1 or CYP4F12 or CYP4X1 or CYP4F8 or CYP2B6 or CYP2F1 or CYP2A13 or CYP2A7 or CYP2A6

386. (No1)
   0.00010808 prot_Q9HB55 + pmet_HMR_0946 => 8,9-EET + H2O + NADP+  (cytosol)
   Genes: CYP3A43

387. (arm)
   8,9-EET + H2O => pmet_HMR_0949  (cytosol)
   Genes: EPHX2 or EPHX1

388. (No1)
   5.5556e-05 prot_P34913 + pmet_HMR_0949 => 8,9-DHET  (cytosol)
   Genes: EPHX2

389. (No2)
   5.2411e-06 prot_P07099 + pmet_HMR_0949 => 8,9-DHET  (cytosol)
   Genes: EPHX1

390. (No2)
   0.00010808 prot_P10635 + pmet_HMR_0946 => 8,9-EET + H2O + NADP+  (cytosol)
   Genes: CYP2D6

391. (No3)
   0.00010808 prot_P20815 + pmet_HMR_0946 => 8,9-EET + H2O + NADP+  (cytosol)
   Genes: CYP3A5

392. (No4)
   0.00010808 prot_P33260 + pmet_HMR_0946 => 8,9-EET + H2O + NADP+  (cytosol)
   Genes: CYP2C18

393. (No5)
   1.177e-05 prot_P05181 + pmet_HMR_0946 => 8,9-EET + H2O + NADP+  (cytosol)
   Genes: CYP2E1

394. (No6)
   0.00010808 prot_P51589 + pmet_HMR_0946 => 8,9-EET + H2O + NADP+  (cytosol)
   Genes: CYP2J2

395. (No7)
   0.00010808 prot_P11511 + pmet_HMR_0946 => 8,9-EET + H2O + NADP+  (cytosol)
   Genes: CYP19A1

396. (No8)
   0.00010808 prot_Q16678 + pmet_HMR_0946 => 8,9-EET + H2O + NADP+  (cytosol)
   Genes: CYP1B1

397. (No9)
   1.177e-05 prot_P11712 + pmet_HMR_0946 => 8,9-EET + H2O + NADP+  (cytosol)
   Genes: CYP2C9

398. (No10)
   0.00010808 prot_P10632 + pmet_HMR_0946 => 8,9-EET + H2O + NADP+  (cytosol)
   Genes: CYP2C8

399. (No11)
   0.00010808 prot_P04798 + pmet_HMR_0946 => 8,9-EET + H2O + NADP+  (cytosol)
   Genes: CYP1A1

400. (No12)
   0.00010808 prot_P05177 + pmet_HMR_0946 => 8,9-EET + H2O + NADP+  (cytosol)
   Genes: CYP1A2

401. (No13)
   0.00010808 prot_P13584 + pmet_HMR_0946 => 8,9-EET + H2O + NADP+  (cytosol)
   Genes: CYP4B1

402. (No14)
   0.00010808 prot_Q7Z449 + pmet_HMR_0946 => 8,9-EET + H2O + NADP+  (cytosol)
   Genes: CYP2U1

403. (No15)
   0.0022222 prot_P08684 + pmet_HMR_0946 => 8,9-EET + H2O + NADP+  (cytosol)
   Genes: CYP3A4

404. (No16)
   0.00010808 prot_P24462 + pmet_HMR_0946 => 8,9-EET + H2O + NADP+  (cytosol)
   Genes: CYP3A7

405. (No17)
   1.177e-05 prot_P33261 + pmet_HMR_0946 => 8,9-EET + H2O + NADP+  (cytosol)
   Genes: CYP2C19

406. (No18)
   0.00010808 prot_Q96SQ9 + pmet_HMR_0946 => 8,9-EET + H2O + NADP+  (cytosol)
   Genes: CYP2S1

407. (No19)
   0.0006065 prot_Q9HBI6 + pmet_HMR_0946 => 8,9-EET + H2O + NADP+  (cytosol)
   Genes: CYP4F11

408. (No20)
   0.00010808 prot_Q86W10 + pmet_HMR_0946 => 8,9-EET + H2O + NADP+  (cytosol)
   Genes: CYP4Z1

409. (No21)
   0.00010808 prot_Q9HCS2 + pmet_HMR_0946 => 8,9-EET + H2O + NADP+  (cytosol)
   Genes: CYP4F12

410. (No22)
   0.00010808 prot_Q8N118 + pmet_HMR_0946 => 8,9-EET + H2O + NADP+  (cytosol)
   Genes: CYP4X1

411. (No23)
   0.00010808 prot_P98187 + pmet_HMR_0946 => 8,9-EET + H2O + NADP+  (cytosol)
   Genes: CYP4F8

412. (No24)
   1.177e-05 prot_P20813 + pmet_HMR_0946 => 8,9-EET + H2O + NADP+  (cytosol)
   Genes: CYP2B6

413. (No25)
   0.00010808 prot_P24903 + pmet_HMR_0946 => 8,9-EET + H2O + NADP+  (cytosol)
   Genes: CYP2F1

414. (No26)
   0.00010808 prot_Q16696 + pmet_HMR_0946 => 8,9-EET + H2O + NADP+  (cytosol)
   Genes: CYP2A13

415. (No27)
   0.00010808 prot_P20853 + pmet_HMR_0946 => 8,9-EET + H2O + NADP+  (cytosol)
   Genes: CYP2A7

416. (No28)
   1.177e-05 prot_P11509 + pmet_HMR_0946 => 8,9-EET + H2O + NADP+  (cytosol)
   Genes: CYP2A6

417. (arm)
   arachidonate + FADH2 + O2 => pmet_HMR_0947  (cytosol)
   Genes: CYP3A43 or CYP2D6 or CYP3A5 or CYP2C18 or CYP2E1 or CYP2J2 or CYP19A1 or CYP1B1 or CYP2C9 or CYP2C8 or CYP1A1 or CYP1A2 or CYP4B1 or CYP2U1 or CYP3A4 or CYP3A7 or CYP2C19 or CYP2S1 or CYP4F11 or CYP4Z1 or CYP4F12 or CYP4X1 or CYP4F8 or CYP2B6 or CYP2F1 or CYP2A13 or CYP2A7 or CYP2A6 or CYP3A7-CYP3A51P

418. (No1)
   2.1701e-06 prot_Q9HB55 + pmet_HMR_0947 => 8,9-EET + FAD + H2O  (cytosol)
   Genes: CYP3A43

419. (No2)
   2.1701e-06 prot_P10635 + pmet_HMR_0947 => 8,9-EET + FAD + H2O  (cytosol)
   Genes: CYP2D6

420. (No3)
   2.1701e-06 prot_P20815 + pmet_HMR_0947 => 8,9-EET + FAD + H2O  (cytosol)
   Genes: CYP3A5

421. (No4)
   2.1701e-06 prot_P33260 + pmet_HMR_0947 => 8,9-EET + FAD + H2O  (cytosol)
   Genes: CYP2C18

422. (No5)
   6.5669e-06 prot_P05181 + pmet_HMR_0947 => 8,9-EET + FAD + H2O  (cytosol)
   Genes: CYP2E1

423. (No6)
   2.1701e-06 prot_P51589 + pmet_HMR_0947 => 8,9-EET + FAD + H2O  (cytosol)
   Genes: CYP2J2

424. (No7)
   2.1701e-06 prot_P11511 + pmet_HMR_0947 => 8,9-EET + FAD + H2O  (cytosol)
   Genes: CYP19A1

425. (No8)
   2.1701e-06 prot_Q16678 + pmet_HMR_0947 => 8,9-EET + FAD + H2O  (cytosol)
   Genes: CYP1B1

426. (No9)
   6.5669e-06 prot_P11712 + pmet_HMR_0947 => 8,9-EET + FAD + H2O  (cytosol)
   Genes: CYP2C9

427. (No10)
   2.1701e-06 prot_P10632 + pmet_HMR_0947 => 8,9-EET + FAD + H2O  (cytosol)
   Genes: CYP2C8

428. (No11)
   2.1701e-06 prot_P04798 + pmet_HMR_0947 => 8,9-EET + FAD + H2O  (cytosol)
   Genes: CYP1A1

429. (No12)
   2.1701e-06 prot_P05177 + pmet_HMR_0947 => 8,9-EET + FAD + H2O  (cytosol)
   Genes: CYP1A2

430. (No13)
   2.1701e-06 prot_P13584 + pmet_HMR_0947 => 8,9-EET + FAD + H2O  (cytosol)
   Genes: CYP4B1

431. (No14)
   2.1701e-06 prot_Q7Z449 + pmet_HMR_0947 => 8,9-EET + FAD + H2O  (cytosol)
   Genes: CYP2U1

432. (No15)
   2.1701e-06 prot_P08684 + pmet_HMR_0947 => 8,9-EET + FAD + H2O  (cytosol)
   Genes: CYP3A4

433. (No16)
   2.1701e-06 prot_P24462 + pmet_HMR_0947 => 8,9-EET + FAD + H2O  (cytosol)
   Genes: CYP3A7

434. (No17)
   6.5669e-06 prot_P33261 + pmet_HMR_0947 => 8,9-EET + FAD + H2O  (cytosol)
   Genes: CYP2C19

435. (No18)
   2.1701e-06 prot_Q96SQ9 + pmet_HMR_0947 => 8,9-EET + FAD + H2O  (cytosol)
   Genes: CYP2S1

436. (No19)
   6.5669e-06 prot_Q9HBI6 + pmet_HMR_0947 => 8,9-EET + FAD + H2O  (cytosol)
   Genes: CYP4F11

437. (No20)
   2.1701e-06 prot_Q86W10 + pmet_HMR_0947 => 8,9-EET + FAD + H2O  (cytosol)
   Genes: CYP4Z1

438. (No21)
   2.1701e-06 prot_Q9HCS2 + pmet_HMR_0947 => 8,9-EET + FAD + H2O  (cytosol)
   Genes: CYP4F12

439. (No22)
   2.1701e-06 prot_Q8N118 + pmet_HMR_0947 => 8,9-EET + FAD + H2O  (cytosol)
   Genes: CYP4X1

440. (No23)
   2.1701e-06 prot_P98187 + pmet_HMR_0947 => 8,9-EET + FAD + H2O  (cytosol)
   Genes: CYP4F8

441. (No24)
   6.5669e-06 prot_P20813 + pmet_HMR_0947 => 8,9-EET + FAD + H2O  (cytosol)
   Genes: CYP2B6

442. (No25)
   2.1701e-06 prot_P24903 + pmet_HMR_0947 => 8,9-EET + FAD + H2O  (cytosol)
   Genes: CYP2F1

443. (No26)
   2.1701e-06 prot_Q16696 + pmet_HMR_0947 => 8,9-EET + FAD + H2O  (cytosol)
   Genes: CYP2A13

444. (No27)
   2.1701e-06 prot_P20853 + pmet_HMR_0947 => 8,9-EET + FAD + H2O  (cytosol)
   Genes: CYP2A7

445. (No28)
   6.5669e-06 prot_P11509 + pmet_HMR_0947 => 8,9-EET + FAD + H2O  (cytosol)
   Genes: CYP2A6

446. (arm)
   arachidonate + FADH2 + O2 => pmet_HMR_0948  (endoplasmic reticulum)
   Genes: CYP3A43 or CYP2D6 or CYP3A5 or CYP2C18 or CYP2E1 or CYP2J2 or CYP19A1 or CYP1B1 or CYP2C9 or CYP2C8 or CYP1A1 or CYP1A2 or CYP4B1 or CYP2U1 or CYP3A4 or CYP3A7 or CYP2C19 or CYP2S1 or CYP4F11 or CYP4Z1 or CYP4F12 or CYP4X1 or CYP4F8 or CYP2B6 or CYP2F1 or CYP2A13 or CYP2A7 or CYP2A6 or CYP3A7-CYP3A51P

447. (No1)
   2.1701e-06 prot_Q9HB55 [cytosol] + pmet_HMR_0948 [endoplasmic reticulum] => 8,9-EET [endoplasmic reticulum] + FAD [endoplasmic reticulum] + H2O [endoplasmic reticulum]
   Genes: CYP3A43

448. (No2)
   2.1701e-06 prot_P10635 [cytosol] + pmet_HMR_0948 [endoplasmic reticulum] => 8,9-EET [endoplasmic reticulum] + FAD [endoplasmic reticulum] + H2O [endoplasmic reticulum]
   Genes: CYP2D6

449. (No3)
   2.1701e-06 prot_P20815 [cytosol] + pmet_HMR_0948 [endoplasmic reticulum] => 8,9-EET [endoplasmic reticulum] + FAD [endoplasmic reticulum] + H2O [endoplasmic reticulum]
   Genes: CYP3A5

450. (No4)
   2.1701e-06 prot_P33260 [cytosol] + pmet_HMR_0948 [endoplasmic reticulum] => 8,9-EET [endoplasmic reticulum] + FAD [endoplasmic reticulum] + H2O [endoplasmic reticulum]
   Genes: CYP2C18

451. (No5)
   6.5669e-06 prot_P05181 [cytosol] + pmet_HMR_0948 [endoplasmic reticulum] => 8,9-EET [endoplasmic reticulum] + FAD [endoplasmic reticulum] + H2O [endoplasmic reticulum]
   Genes: CYP2E1

452. (No6)
   2.1701e-06 prot_P51589 [cytosol] + pmet_HMR_0948 [endoplasmic reticulum] => 8,9-EET [endoplasmic reticulum] + FAD [endoplasmic reticulum] + H2O [endoplasmic reticulum]
   Genes: CYP2J2

453. (No7)
   2.1701e-06 prot_P11511 [cytosol] + pmet_HMR_0948 [endoplasmic reticulum] => 8,9-EET [endoplasmic reticulum] + FAD [endoplasmic reticulum] + H2O [endoplasmic reticulum]
   Genes: CYP19A1

454. (No8)
   2.1701e-06 prot_Q16678 [cytosol] + pmet_HMR_0948 [endoplasmic reticulum] => 8,9-EET [endoplasmic reticulum] + FAD [endoplasmic reticulum] + H2O [endoplasmic reticulum]
   Genes: CYP1B1

455. (No9)
   6.5669e-06 prot_P11712 [cytosol] + pmet_HMR_0948 [endoplasmic reticulum] => 8,9-EET [endoplasmic reticulum] + FAD [endoplasmic reticulum] + H2O [endoplasmic reticulum]
   Genes: CYP2C9

456. (No10)
   2.1701e-06 prot_P10632 [cytosol] + pmet_HMR_0948 [endoplasmic reticulum] => 8,9-EET [endoplasmic reticulum] + FAD [endoplasmic reticulum] + H2O [endoplasmic reticulum]
   Genes: CYP2C8

457. (No11)
   2.1701e-06 prot_P04798 [cytosol] + pmet_HMR_0948 [endoplasmic reticulum] => 8,9-EET [endoplasmic reticulum] + FAD [endoplasmic reticulum] + H2O [endoplasmic reticulum]
   Genes: CYP1A1

458. (No12)
   2.1701e-06 prot_P05177 [cytosol] + pmet_HMR_0948 [endoplasmic reticulum] => 8,9-EET [endoplasmic reticulum] + FAD [endoplasmic reticulum] + H2O [endoplasmic reticulum]
   Genes: CYP1A2

459. (No13)
   2.1701e-06 prot_P13584 [cytosol] + pmet_HMR_0948 [endoplasmic reticulum] => 8,9-EET [endoplasmic reticulum] + FAD [endoplasmic reticulum] + H2O [endoplasmic reticulum]
   Genes: CYP4B1

460. (No14)
   2.1701e-06 prot_Q7Z449 [cytosol] + pmet_HMR_0948 [endoplasmic reticulum] => 8,9-EET [endoplasmic reticulum] + FAD [endoplasmic reticulum] + H2O [endoplasmic reticulum]
   Genes: CYP2U1

461. (No15)
   2.1701e-06 prot_P08684 [cytosol] + pmet_HMR_0948 [endoplasmic reticulum] => 8,9-EET [endoplasmic reticulum] + FAD [endoplasmic reticulum] + H2O [endoplasmic reticulum]
   Genes: CYP3A4

462. (No16)
   2.1701e-06 prot_P24462 [cytosol] + pmet_HMR_0948 [endoplasmic reticulum] => 8,9-EET [endoplasmic reticulum] + FAD [endoplasmic reticulum] + H2O [endoplasmic reticulum]
   Genes: CYP3A7

463. (No17)
   6.5669e-06 prot_P33261 [cytosol] + pmet_HMR_0948 [endoplasmic reticulum] => 8,9-EET [endoplasmic reticulum] + FAD [endoplasmic reticulum] + H2O [endoplasmic reticulum]
   Genes: CYP2C19

464. (No18)
   2.1701e-06 prot_Q96SQ9 [cytosol] + pmet_HMR_0948 [endoplasmic reticulum] => 8,9-EET [endoplasmic reticulum] + FAD [endoplasmic reticulum] + H2O [endoplasmic reticulum]
   Genes: CYP2S1

465. (No19)
   6.5669e-06 prot_Q9HBI6 [cytosol] + pmet_HMR_0948 [endoplasmic reticulum] => 8,9-EET [endoplasmic reticulum] + FAD [endoplasmic reticulum] + H2O [endoplasmic reticulum]
   Genes: CYP4F11

466. (No20)
   2.1701e-06 prot_Q86W10 [cytosol] + pmet_HMR_0948 [endoplasmic reticulum] => 8,9-EET [endoplasmic reticulum] + FAD [endoplasmic reticulum] + H2O [endoplasmic reticulum]
   Genes: CYP4Z1

467. (No21)
   2.1701e-06 prot_Q9HCS2 [cytosol] + pmet_HMR_0948 [endoplasmic reticulum] => 8,9-EET [endoplasmic reticulum] + FAD [endoplasmic reticulum] + H2O [endoplasmic reticulum]
   Genes: CYP4F12

468. (No22)
   2.1701e-06 prot_Q8N118 [cytosol] + pmet_HMR_0948 [endoplasmic reticulum] => 8,9-EET [endoplasmic reticulum] + FAD [endoplasmic reticulum] + H2O [endoplasmic reticulum]
   Genes: CYP4X1

469. (No23)
   2.1701e-06 prot_P98187 [cytosol] + pmet_HMR_0948 [endoplasmic reticulum] => 8,9-EET [endoplasmic reticulum] + FAD [endoplasmic reticulum] + H2O [endoplasmic reticulum]
   Genes: CYP4F8

470. (No24)
   6.5669e-06 prot_P20813 [cytosol] + pmet_HMR_0948 [endoplasmic reticulum] => 8,9-EET [endoplasmic reticulum] + FAD [endoplasmic reticulum] + H2O [endoplasmic reticulum]
   Genes: CYP2B6

471. (No25)
   2.1701e-06 prot_P24903 [cytosol] + pmet_HMR_0948 [endoplasmic reticulum] => 8,9-EET [endoplasmic reticulum] + FAD [endoplasmic reticulum] + H2O [endoplasmic reticulum]
   Genes: CYP2F1

472. (No26)
   2.1701e-06 prot_Q16696 [cytosol] + pmet_HMR_0948 [endoplasmic reticulum] => 8,9-EET [endoplasmic reticulum] + FAD [endoplasmic reticulum] + H2O [endoplasmic reticulum]
   Genes: CYP2A13

473. (No27)
   2.1701e-06 prot_P20853 [cytosol] + pmet_HMR_0948 [endoplasmic reticulum] => 8,9-EET [endoplasmic reticulum] + FAD [endoplasmic reticulum] + H2O [endoplasmic reticulum]
   Genes: CYP2A7

474. (No28)
   6.5669e-06 prot_P11509 [cytosol] + pmet_HMR_0948 [endoplasmic reticulum] => 8,9-EET [endoplasmic reticulum] + FAD [endoplasmic reticulum] + H2O [endoplasmic reticulum]
   Genes: CYP2A6

475. (arm)
   arachidonate + H+ + NADPH + O2 => pmet_HMR_0950  (cytosol)
   Genes: CYP3A43 or CYP2D6 or CYP3A5 or CYP2C18 or CYP2E1 or CYP2J2 or CYP19A1 or CYP1B1 or CYP2C9 or CYP2C8 or CYP1A1 or CYP1A2 or CYP4B1 or CYP2U1 or CYP3A4 or CYP3A7 or CYP2C19 or CYP2S1 or CYP4F11 or CYP4Z1 or CYP4F12 or CYP4X1 or CYP4F8 or CYP2B6 or CYP2F1 or CYP2A13 or CYP2A7 or CYP2A6

476. (No1)
   0.00010808 prot_Q9HB55 + pmet_HMR_0950 => 11,12-EET + H2O + NADP+  (cytosol)
   Genes: CYP3A43

477. (arm)
   11,12-EET + H2O => pmet_HMR_0953  (cytosol)
   Genes: EPHX2 or EPHX1

478. (No1)
   5.5556e-05 prot_P34913 + pmet_HMR_0953 => 11,12-DHET  (cytosol)
   Genes: EPHX2

479. (No2)
   5.2411e-06 prot_P07099 + pmet_HMR_0953 => 11,12-DHET  (cytosol)
   Genes: EPHX1

480. (arm)
   11,12-EET + ATP + CoA + 2 H2O + NAD+ + O2 => pmet_HMR_1065  (cytosol)
   Genes: ACAA1 or HSD17B10 or HADHA or ACOX3 or ACOT7 or ACOT8 or ACOT2 or ECHS1 or SLC27A1 or HSD17B4 or BAAT or HADHB or HADH or SLC27A2 or SLC27A3 or AASDH or ACOX1 or ACSF2 or SLC27A4 or ACAA2 or ACSF3 or ACOT4 or ACOT1 or AMACR

481. (No1)
   1.8769e-05 prot_P09110 + pmet_HMR_1065 => 9,10-epoxy-(6Z,12Z)-octadecadienoic acid + acetyl-CoA + AMP + H2O2 + NADH + PPi  (cytosol)
   Genes: ACAA1

482. (arm)
   9,10-epoxy-(6Z,12Z)-octadecadienoic acid + ATP + CoA + 2 H2O + NAD+ + O2 => pmet_HMR_1066  (cytosol)
   Genes: ACAA1 or HSD17B10 or HADHA or ACOX3 or ACOT7 or ACOT8 or ACOT2 or ECHS1 or SLC27A1 or HSD17B4 or BAAT or HADHB or HADH or SLC27A2 or SLC27A3 or AASDH or ACOX1 or ACSF2 or SLC27A4 or ACAA2 or ACSF3 or ACOT4 or ACOT1 or AMACR

483. (No1)
   1.8769e-05 prot_P09110 + pmet_HMR_1066 => 7,8-epoxy-(4Z,10Z)-hexadecadienoic acid + acetyl-CoA + AMP + 2 H+ + H2O2 + NADH + PPi  (cytosol)
   Genes: ACAA1

484. (arm)
   7,8-epoxy-(4Z,10Z)-hexadecadienoic acid + ATP + CoA + 2 H2O + NAD+ + O2 => pmet_HMR_1067  (cytosol)
   Genes: ACAA1 or HSD17B10 or HADHA or ACOX3 or ACOT7 or ACOT8 or ACOT2 or ECHS1 or SLC27A1 or HSD17B4 or BAAT or HADHB or HADH or SLC27A2 or SLC27A3 or AASDH or ACOX1 or ACSF2 or SLC27A4 or ACAA2 or ACSF3 or ACOT4 or ACOT1 or AMACR

485. (No1)
   1.8769e-05 prot_P09110 + pmet_HMR_1067 => 5,6-epoxy-(8Z)-tetradecenoic acid + acetyl-CoA + AMP + H2O2 + NADH + PPi  (cytosol)
   Genes: ACAA1

486. (No2)
   1.5288e-07 prot_Q99714 + pmet_HMR_1067 => 5,6-epoxy-(8Z)-tetradecenoic acid + acetyl-CoA + AMP + H2O2 + NADH + PPi  (cytosol)
   Genes: HSD17B10

487. (No3)
   4.9017e-08 prot_P40939 + pmet_HMR_1067 => 5,6-epoxy-(8Z)-tetradecenoic acid + acetyl-CoA + AMP + H2O2 + NADH + PPi  (cytosol)
   Genes: HADHA

488. (No4)
   8.0051e-05 prot_O15254 + pmet_HMR_1067 => 5,6-epoxy-(8Z)-tetradecenoic acid + acetyl-CoA + AMP + H2O2 + NADH + PPi  (cytosol)
   Genes: ACOX3

489. (No5)
   1.5964e-07 prot_O00154 + pmet_HMR_1067 => 5,6-epoxy-(8Z)-tetradecenoic acid + acetyl-CoA + AMP + H2O2 + NADH + PPi  (cytosol)
   Genes: ACOT7

490. (No6)
   1.5964e-07 prot_O14734 + pmet_HMR_1067 => 5,6-epoxy-(8Z)-tetradecenoic acid + acetyl-CoA + AMP + H2O2 + NADH + PPi  (cytosol)
   Genes: ACOT8

491. (No7)
   1.5964e-07 prot_P49753 + pmet_HMR_1067 => 5,6-epoxy-(8Z)-tetradecenoic acid + acetyl-CoA + AMP + H2O2 + NADH + PPi  (cytosol)
   Genes: ACOT2

492. (No8)
   4.9017e-08 prot_P30084 + pmet_HMR_1067 => 5,6-epoxy-(8Z)-tetradecenoic acid + acetyl-CoA + AMP + H2O2 + NADH + PPi  (cytosol)
   Genes: ECHS1

493. (No9)
   4.6296e-05 prot_Q6PCB7 + pmet_HMR_1067 => 5,6-epoxy-(8Z)-tetradecenoic acid + acetyl-CoA + AMP + H2O2 + NADH + PPi  (cytosol)
   Genes: SLC27A1

494. (No10)
   6.6138e-11 prot_P51659 + pmet_HMR_1067 => 5,6-epoxy-(8Z)-tetradecenoic acid + acetyl-CoA + AMP + H2O2 + NADH + PPi  (cytosol)
   Genes: HSD17B4

495. (No11)
   1.4172e-07 prot_Q14032 + pmet_HMR_1067 => 5,6-epoxy-(8Z)-tetradecenoic acid + acetyl-CoA + AMP + H2O2 + NADH + PPi  (cytosol)
   Genes: BAAT

496. (No12)
   1.8769e-05 prot_P55084 + pmet_HMR_1067 => 5,6-epoxy-(8Z)-tetradecenoic acid + acetyl-CoA + AMP + H2O2 + NADH + PPi  (cytosol)
   Genes: HADHB

497. (No13)
   1.5288e-07 prot_Q16836 + pmet_HMR_1067 => 5,6-epoxy-(8Z)-tetradecenoic acid + acetyl-CoA + AMP + H2O2 + NADH + PPi  (cytosol)
   Genes: HADH

498. (No14)
   4.6296e-05 prot_O14975 + pmet_HMR_1067 => 5,6-epoxy-(8Z)-tetradecenoic acid + acetyl-CoA + AMP + H2O2 + NADH + PPi  (cytosol)
   Genes: SLC27A2

499. (No15)
   4.6296e-05 prot_Q5K4L6 + pmet_HMR_1067 => 5,6-epoxy-(8Z)-tetradecenoic acid + acetyl-CoA + AMP + H2O2 + NADH + PPi  (cytosol)
   Genes: SLC27A3

500. (No16)
   4.6296e-05 prot_Q4L235 + pmet_HMR_1067 => 5,6-epoxy-(8Z)-tetradecenoic acid + acetyl-CoA + AMP + H2O2 + NADH + PPi  (cytosol)
   Genes: AASDH

501. (No17)
   8.0051e-05 prot_Q15067 + pmet_HMR_1067 => 5,6-epoxy-(8Z)-tetradecenoic acid + acetyl-CoA + AMP + H2O2 + NADH + PPi  (cytosol)
   Genes: ACOX1

502. (No18)
   4.6296e-05 prot_Q96CM8 + pmet_HMR_1067 => 5,6-epoxy-(8Z)-tetradecenoic acid + acetyl-CoA + AMP + H2O2 + NADH + PPi  (cytosol)
   Genes: ACSF2

503. (No19)
   4.6296e-05 prot_Q6P1M0 + pmet_HMR_1067 => 5,6-epoxy-(8Z)-tetradecenoic acid + acetyl-CoA + AMP + H2O2 + NADH + PPi  (cytosol)
   Genes: SLC27A4

504. (No20)
   1.8769e-05 prot_P42765 + pmet_HMR_1067 => 5,6-epoxy-(8Z)-tetradecenoic acid + acetyl-CoA + AMP + H2O2 + NADH + PPi  (cytosol)
   Genes: ACAA2

505. (No21)
   4.6296e-05 prot_Q4G176 + pmet_HMR_1067 => 5,6-epoxy-(8Z)-tetradecenoic acid + acetyl-CoA + AMP + H2O2 + NADH + PPi  (cytosol)
   Genes: ACSF3

506. (No22)
   1.5964e-07 prot_Q8N9L9 + pmet_HMR_1067 => 5,6-epoxy-(8Z)-tetradecenoic acid + acetyl-CoA + AMP + H2O2 + NADH + PPi  (cytosol)
   Genes: ACOT4

507. (No23)
   1.5964e-07 prot_Q86TX2 + pmet_HMR_1067 => 5,6-epoxy-(8Z)-tetradecenoic acid + acetyl-CoA + AMP + H2O2 + NADH + PPi  (cytosol)
   Genes: ACOT1

508. (No24)
   4.5612e-06 prot_Q9UHK6 + pmet_HMR_1067 => 5,6-epoxy-(8Z)-tetradecenoic acid + acetyl-CoA + AMP + H2O2 + NADH + PPi  (cytosol)
   Genes: AMACR

509. (No2)
   1.5288e-07 prot_Q99714 + pmet_HMR_1066 => 7,8-epoxy-(4Z,10Z)-hexadecadienoic acid + acetyl-CoA + AMP + 2 H+ + H2O2 + NADH + PPi  (cytosol)
   Genes: HSD17B10

510. (No3)
   4.9017e-08 prot_P40939 + pmet_HMR_1066 => 7,8-epoxy-(4Z,10Z)-hexadecadienoic acid + acetyl-CoA + AMP + 2 H+ + H2O2 + NADH + PPi  (cytosol)
   Genes: HADHA

511. (No4)
   8.0051e-05 prot_O15254 + pmet_HMR_1066 => 7,8-epoxy-(4Z,10Z)-hexadecadienoic acid + acetyl-CoA + AMP + 2 H+ + H2O2 + NADH + PPi  (cytosol)
   Genes: ACOX3

512. (No5)
   1.5964e-07 prot_O00154 + pmet_HMR_1066 => 7,8-epoxy-(4Z,10Z)-hexadecadienoic acid + acetyl-CoA + AMP + 2 H+ + H2O2 + NADH + PPi  (cytosol)
   Genes: ACOT7

513. (No6)
   1.5964e-07 prot_O14734 + pmet_HMR_1066 => 7,8-epoxy-(4Z,10Z)-hexadecadienoic acid + acetyl-CoA + AMP + 2 H+ + H2O2 + NADH + PPi  (cytosol)
   Genes: ACOT8

514. (No7)
   1.5964e-07 prot_P49753 + pmet_HMR_1066 => 7,8-epoxy-(4Z,10Z)-hexadecadienoic acid + acetyl-CoA + AMP + 2 H+ + H2O2 + NADH + PPi  (cytosol)
   Genes: ACOT2

515. (No8)
   4.9017e-08 prot_P30084 + pmet_HMR_1066 => 7,8-epoxy-(4Z,10Z)-hexadecadienoic acid + acetyl-CoA + AMP + 2 H+ + H2O2 + NADH + PPi  (cytosol)
   Genes: ECHS1

516. (No9)
   4.6296e-05 prot_Q6PCB7 + pmet_HMR_1066 => 7,8-epoxy-(4Z,10Z)-hexadecadienoic acid + acetyl-CoA + AMP + 2 H+ + H2O2 + NADH + PPi  (cytosol)
   Genes: SLC27A1

517. (No10)
   6.6138e-11 prot_P51659 + pmet_HMR_1066 => 7,8-epoxy-(4Z,10Z)-hexadecadienoic acid + acetyl-CoA + AMP + 2 H+ + H2O2 + NADH + PPi  (cytosol)
   Genes: HSD17B4

518. (No11)
   1.4172e-07 prot_Q14032 + pmet_HMR_1066 => 7,8-epoxy-(4Z,10Z)-hexadecadienoic acid + acetyl-CoA + AMP + 2 H+ + H2O2 + NADH + PPi  (cytosol)
   Genes: BAAT

519. (No12)
   1.8769e-05 prot_P55084 + pmet_HMR_1066 => 7,8-epoxy-(4Z,10Z)-hexadecadienoic acid + acetyl-CoA + AMP + 2 H+ + H2O2 + NADH + PPi  (cytosol)
   Genes: HADHB

520. (No13)
   1.5288e-07 prot_Q16836 + pmet_HMR_1066 => 7,8-epoxy-(4Z,10Z)-hexadecadienoic acid + acetyl-CoA + AMP + 2 H+ + H2O2 + NADH + PPi  (cytosol)
   Genes: HADH

521. (No14)
   4.6296e-05 prot_O14975 + pmet_HMR_1066 => 7,8-epoxy-(4Z,10Z)-hexadecadienoic acid + acetyl-CoA + AMP + 2 H+ + H2O2 + NADH + PPi  (cytosol)
   Genes: SLC27A2

522. (No15)
   4.6296e-05 prot_Q5K4L6 + pmet_HMR_1066 => 7,8-epoxy-(4Z,10Z)-hexadecadienoic acid + acetyl-CoA + AMP + 2 H+ + H2O2 + NADH + PPi  (cytosol)
   Genes: SLC27A3

523. (No16)
   4.6296e-05 prot_Q4L235 + pmet_HMR_1066 => 7,8-epoxy-(4Z,10Z)-hexadecadienoic acid + acetyl-CoA + AMP + 2 H+ + H2O2 + NADH + PPi  (cytosol)
   Genes: AASDH

524. (No17)
   8.0051e-05 prot_Q15067 + pmet_HMR_1066 => 7,8-epoxy-(4Z,10Z)-hexadecadienoic acid + acetyl-CoA + AMP + 2 H+ + H2O2 + NADH + PPi  (cytosol)
   Genes: ACOX1

525. (No18)
   4.6296e-05 prot_Q96CM8 + pmet_HMR_1066 => 7,8-epoxy-(4Z,10Z)-hexadecadienoic acid + acetyl-CoA + AMP + 2 H+ + H2O2 + NADH + PPi  (cytosol)
   Genes: ACSF2

526. (No19)
   4.6296e-05 prot_Q6P1M0 + pmet_HMR_1066 => 7,8-epoxy-(4Z,10Z)-hexadecadienoic acid + acetyl-CoA + AMP + 2 H+ + H2O2 + NADH + PPi  (cytosol)
   Genes: SLC27A4

527. (No20)
   1.8769e-05 prot_P42765 + pmet_HMR_1066 => 7,8-epoxy-(4Z,10Z)-hexadecadienoic acid + acetyl-CoA + AMP + 2 H+ + H2O2 + NADH + PPi  (cytosol)
   Genes: ACAA2

528. (No21)
   4.6296e-05 prot_Q4G176 + pmet_HMR_1066 => 7,8-epoxy-(4Z,10Z)-hexadecadienoic acid + acetyl-CoA + AMP + 2 H+ + H2O2 + NADH + PPi  (cytosol)
   Genes: ACSF3

529. (No22)
   1.5964e-07 prot_Q8N9L9 + pmet_HMR_1066 => 7,8-epoxy-(4Z,10Z)-hexadecadienoic acid + acetyl-CoA + AMP + 2 H+ + H2O2 + NADH + PPi  (cytosol)
   Genes: ACOT4

530. (No23)
   1.5964e-07 prot_Q86TX2 + pmet_HMR_1066 => 7,8-epoxy-(4Z,10Z)-hexadecadienoic acid + acetyl-CoA + AMP + 2 H+ + H2O2 + NADH + PPi  (cytosol)
   Genes: ACOT1

531. (No24)
   4.5612e-06 prot_Q9UHK6 + pmet_HMR_1066 => 7,8-epoxy-(4Z,10Z)-hexadecadienoic acid + acetyl-CoA + AMP + 2 H+ + H2O2 + NADH + PPi  (cytosol)
   Genes: AMACR

532. (No2)
   1.5288e-07 prot_Q99714 + pmet_HMR_1065 => 9,10-epoxy-(6Z,12Z)-octadecadienoic acid + acetyl-CoA + AMP + H2O2 + NADH + PPi  (cytosol)
   Genes: HSD17B10

533. (No3)
   4.9017e-08 prot_P40939 + pmet_HMR_1065 => 9,10-epoxy-(6Z,12Z)-octadecadienoic acid + acetyl-CoA + AMP + H2O2 + NADH + PPi  (cytosol)
   Genes: HADHA

534. (No4)
   8.0051e-05 prot_O15254 + pmet_HMR_1065 => 9,10-epoxy-(6Z,12Z)-octadecadienoic acid + acetyl-CoA + AMP + H2O2 + NADH + PPi  (cytosol)
   Genes: ACOX3

535. (No5)
   1.5964e-07 prot_O00154 + pmet_HMR_1065 => 9,10-epoxy-(6Z,12Z)-octadecadienoic acid + acetyl-CoA + AMP + H2O2 + NADH + PPi  (cytosol)
   Genes: ACOT7

536. (No6)
   pmet_HMR_1065 + 1.5964e-07 prot_O14734 => 9,10-epoxy-(6Z,12Z)-octadecadienoic acid + acetyl-CoA + AMP + H2O2 + NADH + PPi  (cytosol)
   Genes: ACOT8

537. (No7)
   1.5964e-07 prot_P49753 + pmet_HMR_1065 => 9,10-epoxy-(6Z,12Z)-octadecadienoic acid + acetyl-CoA + AMP + H2O2 + NADH + PPi  (cytosol)
   Genes: ACOT2

538. (No8)
   4.9017e-08 prot_P30084 + pmet_HMR_1065 => 9,10-epoxy-(6Z,12Z)-octadecadienoic acid + acetyl-CoA + AMP + H2O2 + NADH + PPi  (cytosol)
   Genes: ECHS1

539. (No9)
   pmet_HMR_1065 + 4.6296e-05 prot_Q6PCB7 => 9,10-epoxy-(6Z,12Z)-octadecadienoic acid + acetyl-CoA + AMP + H2O2 + NADH + PPi  (cytosol)
   Genes: SLC27A1

Subsystem: Arachidonic acid metabolism